Fatty Acid Metabolism in Zunongwangia mangrovi DSM 24499
Subsystem of EMBL GEMs Zunongwangia mangrovi DSM 24499, a genome-scale metabolic model of Zunongwangia mangrovi DSM 24499. It holds 4 reactions.
The model file names no subsystems; reactions are grouped by the subsystem or pathway that their identifiers have in BiGG, VMH, KEGG or MetaCyc, so a group may be only a fragment of its pathway.

1. Fatty acid oxidation (tetradecanoate)
   ATP + 7 CoA + 6 FAD + 6 H2O + 6 NAD+ + Tetradecanoate (n-C14:0) => 7 Acetyl-CoA + AMP + 6 FADH2 + 6 H+ + 6 NADH + Diphosphate  (cytosol)

2. FAO10
   ATP + 9 CoA + 7 FAD + 8 H2O + 8 NAD+ + Octadecenoate (n-C18:1) => 9 Acetyl-CoA + AMP + 7 FADH2 + 8 H+ + 8 NADH + Diphosphate  (cytosol)

3. Fatty acid oxidation (octadecanoate)
   ATP + 9 CoA + 8 FAD + 8 H2O + 8 NAD+ + Octadecanoate (n-C18:0) => 9 Acetyl-CoA + AMP + 8 FADH2 + 8 H+ + 8 NADH + Diphosphate  (cytosol)

4. FAS200
   3 H+ + Malonyl-CoA + 2 NADPH + Octadecanoate (n-C18:0) => CO2 + CoA + H2O + 2 NADP+ + Arachidic acid  (cytosol)